# Amino acid metabolism > biosynthesis > shikimate family > phenylalanine and tyrosine > chorismate mutase

Organism: Spirodela polyrhiza
Source: MapMan bin assignment (PLAZA 5.0)

Genes assigned to this bin (3):
- Spipo3G0106000
- Spipo2G0092500
- Spipo5G0011200

Identifier: 4.1.5.2.1
Parent bin: Amino acid metabolism > biosynthesis > shikimate family > phenylalanine and tyrosine
